L-valine biosynthesis in Planomicrobium soli

Class: Amino-acid biosynthesis. Proteins placed by automatic annotation (unreviewed entries).

Sub-pathway: L-valine from pyruvate
Step 1 of 4: acetolactate synthase (EC 2.2.1.6). Genes: B0H99_11446 (A0A2P8G6M5), B0H99_11447 (A0A2P8G6Q0)
  2 pyruvate + H(+) = (2S)-2-acetolactate + CO2 [RHEA:25249]
Step 2 of 4: ketol-acid reductoisomerase (NADP(+)) (EC 1.1.1.86); ketol-acid reductoisomerase [NAD(P)(+)] (EC 1.1.1.383). Genes: ilvC (B0H99_11445, A0A2P8G6P7)
  (2R)-2,3-dihydroxy-3-methylbutanoate + NADP(+) = (2S)-2-acetolactate + NADPH + H(+) [RHEA:22068]
  (2R,3R)-2,3-dihydroxy-3-methylpentanoate + NADP(+) = (S)-2-ethyl-2-hydroxy-3-oxobutanoate + NADPH + H(+) [RHEA:13493]
Step 3 of 4: dihydroxy-acid dehydratase (EC 4.2.1.9). Genes: ilvD (B0H99_10211, A0A2P8H556)
  (2R)-2,3-dihydroxy-3-methylbutanoate = 3-methyl-2-oxobutanoate + H2O [RHEA:24809]
  (2R,3R)-2,3-dihydroxy-3-methylpentanoate = (S)-3-methyl-2-oxopentanoate + H2O [RHEA:27694]
Step 4 of 4: branched-chain-amino-acid transaminase (EC 2.6.1.42). Genes: B0H99_106119 (A0A2P8H1L4)
  L-leucine + 2-oxoglutarate = 4-methyl-2-oxopentanoate + L-glutamate [RHEA:18321]
  L-isoleucine + 2-oxoglutarate = (S)-3-methyl-2-oxopentanoate + L-glutamate [RHEA:24801]
  L-valine + 2-oxoglutarate = 3-methyl-2-oxobutanoate + L-glutamate [RHEA:24813]
Step 4 of 4: branched-chain-amino-acid transaminase (EC 2.6.1.42). Genes: ilvE (B0H99_11449, A0A2P8G6Q7)
  L-valine + 2-oxoglutarate = 3-methyl-2-oxobutanoate + L-glutamate [RHEA:24813]
  L-isoleucine + 2-oxoglutarate = (S)-3-methyl-2-oxopentanoate + L-glutamate [RHEA:24801]
  L-leucine + 2-oxoglutarate = 4-methyl-2-oxopentanoate + L-glutamate [RHEA:18321]
